Organism: Sphingobium cloacae. Proteins placed by automatic annotation (unreviewed entries).

Sub-pathway: CDP-diacylglycerol from sn-glycerol 3-phosphate
Step 3 of 3: phosphatidate cytidylyltransferase (EC 2.7.7.41). Genes: SCLO_1027880 (A0A1E1F5N1)
  a 1,2-diacyl-sn-glycero-3-phosphate + CTP + H(+) = a CDP-1,2-diacyl-sn-glycerol + diphosphate [RHEA:16229]

Pathway: CDP-diacylglycerol biosynthesis (phospholipid metabolism) in Sphingobium cloacae.
